Organism: Tenacibaculum holothuriorum. Proteins placed by automatic annotation (unreviewed entries).

Sub-pathway: L-threonine from L-aspartate
Step 1 of 5: aspartate kinase (EC 2.7.2.4). Genes: WH52_03490 (A0A1Y2PF04)
  L-aspartate + ATP = 4-phospho-L-aspartate + ADP [RHEA:23776]
Step 1 of 5: aspartate kinase (EC 2.7.2.4); homoserine dehydrogenase (EC 1.1.1.3). Genes: WH52_08650 (A0A1Y2PC81), WH52_08750 (A0A1Y2PDB6)
  L-aspartate + ATP = 4-phospho-L-aspartate + ADP [RHEA:23776]
  L-homoserine + NAD(+) = L-aspartate 4-semialdehyde + NADH + H(+) [RHEA:15757]
  L-homoserine + NADP(+) = L-aspartate 4-semialdehyde + NADPH + H(+) [RHEA:15761]
Step 2 of 5: aspartate-semialdehyde dehydrogenase (EC 1.2.1.11). Genes: asd (WH52_13530, A0A1Y2PBA9)
  L-aspartate 4-semialdehyde + phosphate + NADP(+) = 4-phospho-L-aspartate + NADPH + H(+) [RHEA:24284]
Step 4 of 5: homoserine kinase (EC 2.7.1.39). Genes: thrB (WH52_08655, A0A1Y2PES3)
  L-homoserine + ATP = O-phospho-L-homoserine + ADP + H(+) [RHEA:13985]
Step 5 of 5: threonine synthase (EC 4.2.3.1). Genes: WH52_08660 (A0A1Y2PC79)
  O-phospho-L-homoserine + H2O = L-threonine + phosphate [RHEA:10840]

Pathway: L-threonine biosynthesis (amino-acid biosynthesis) in Tenacibaculum holothuriorum.
